Carnitine biosynthesis in Rhagologus leucostigma

Class: Amine and polyamine biosynthesis. Proteins placed by automatic annotation (unreviewed entries).

Member: trimethyllysine dioxygenase (EC 1.14.11.8). Genes: Tmlhe (RHALEU_R03682, A0A7K8CCN6)
  N(6),N(6),N(6)-trimethyl-L-lysine + 2-oxoglutarate + O2 = (3S)-3-hydroxy-N(6),N(6),N(6)-trimethyl-L-lysine + succinate + CO2 [RHEA:14181]
Member: gamma-butyrobetaine dioxygenase (EC 1.14.11.1). Genes: Bbox1 (RHALEU_R05846, A0A7K8BWJ3)
  4-(trimethylamino)butanoate + 2-oxoglutarate + O2 = carnitine + succinate + CO2 [RHEA:24028]
